Phosphatidylethanolamine biosynthesis in Dankookia rubra

Class: Phospholipid metabolism. Proteins placed by automatic annotation (unreviewed entries).

Sub-pathway: phosphatidylethanolamine from CDP-diacylglycerol
Step 2 of 2: phosphatidylserine decarboxylase (EC 4.1.1.65). Genes: psd (E2C06_07740, A0A4R5QIN9)
  a 1,2-diacyl-sn-glycero-3-phospho-L-serine + H(+) = a 1,2-diacyl-sn-glycero-3-phosphoethanolamine + CO2 [RHEA:20828]
